Carbohydrates and related molecules in Sphingobacterium wenxiniae DSM 22789
Subsystem of EMBL GEMs Sphingobacterium wenxiniae DSM 22789, a genome-scale metabolic model of Sphingobacterium wenxiniae DSM 22789. It holds 4 reactions and 2 genes.
The model file names no subsystems; reactions are grouped by the subsystem or pathway that their identifiers have in BiGG, VMH, KEGG or MetaCyc, so a group may be only a fragment of its pathway.

- L-Arabinose + H+ + NADPH <-> NADP+ + L Arabinitol in the cytosol. Arabinose reductase (EC 1.1.1.2, 1.1.1.21), encoded by WP_093367388.1.
- H2O + Formamide -> Formate + Ammonium in the cytosol. FORAMD (EC 3.5.1.49), no gene assigned.
- 2 Glyoxylate + H+ -> CO2 + 2 Hydroxy 3 oxopropanoate in the cytosol. Glyoxalate carboligase (EC 4.1.1.47), no gene assigned.
- (R)-Glycerate + NAD+ <-> H+ + NADH + 2 Hydroxy 3 oxopropanoate in the cytosol. 2 hydroxy 3 oxopropionate reductase  NAD (EC 1.1.1, 1.1.1.60), encoded by WP_093364792.1.

Genes: WP_093367388.1, WP_093364792.1